Cell wall organisation > lignin > monolignol biosynthesis > Cyt-P450 hydroxylase scaffold protein (MSBP)
Schrenkiella parvula, MapMan bin assignment (PLAZA 5.0)

Identifier: 21.6.1.9
Parent bin: Cell wall organisation > lignin > monolignol biosynthesis

Genes assigned to this bin (4):
Sp4g03930 Sp5g13160 Sp6g14490 Sp7g13140
